Organism: Bifidobacterium oedipodis. Proteins placed by automatic annotation (unreviewed entries).

Member: glucose-1-phosphate adenylyltransferase (EC 2.7.7.27). Genes: glgC (G1C95_0425, A0A7Y0HQS9)
  alpha-D-glucose 1-phosphate + ATP + H(+) = ADP-alpha-D-glucose + diphosphate [RHEA:12120]
Other members. Genes: glgB (G1C95_0706, A0A7Y0EQL6)

Pathway: glycogen biosynthesis (glycan biosynthesis) in Bifidobacterium oedipodis.
